# Amino acid metabolism > biosynthesis > aspartate family > aspartate-derived amino acids > aspartate-semialdehyde dehydrogenase

Organism: Sequoiadendron giganteum
Source: MapMan bin assignment (PLAZA 5.0)

Genes assigned to this bin (1):
- SEGI_30189

Identifier: 4.1.2.2.2
Parent bin: Amino acid metabolism > biosynthesis > aspartate family > aspartate-derived amino acids
